Pathway: Ribosome biogenesis in eukaryotes - Cryptomeria japonica (Japanese cedar) (part 3 of 7)
KEGG pathway cjf03008
Organism: Cryptomeria japonica (Japanese cedar) (Eukaryotes > Plants > other Seed plants > Cypress family)
Projected from a reference pathway through KEGG orthologs, so not all of it need apply to this organism.

[Genes]
  131868342: small subunit 18S ribosomal RNA [K01979]
  131868344: small subunit 18S ribosomal RNA [K01979]
  131868345: small subunit 18S ribosomal RNA [K01979]
  131868346: small subunit 18S ribosomal RNA [K01979]
  131868347: small subunit 18S ribosomal RNA [K01979]
  131868348: small subunit 18S ribosomal RNA [K01979]
  131868349: small subunit 18S ribosomal RNA [K01979]
  131868351: small subunit 18S ribosomal RNA [K01979]
  131868398: small subunit 18S ribosomal RNA [K01979]
  131868399: small subunit 18S ribosomal RNA [K01979]
  131868400: small subunit 18S ribosomal RNA [K01979]
  131868401: small subunit 18S ribosomal RNA [K01979]
  131868434: small subunit 18S ribosomal RNA [K01979]
  131868435: small subunit 18S ribosomal RNA [K01979]
  131868437: small subunit 18S ribosomal RNA [K01979]
  131868438: small subunit 18S ribosomal RNA [K01979]
  131868439: small subunit 18S ribosomal RNA [K01979]
  131868440: small subunit 18S ribosomal RNA [K01979]
  131868441: small subunit 18S ribosomal RNA [K01979]
  131868472: small subunit 18S ribosomal RNA [K01979]
  131868473: small subunit 18S ribosomal RNA [K01979]
  131868475: small subunit 18S ribosomal RNA [K01979]
  131868476: small subunit 18S ribosomal RNA [K01979]
  131868477: small subunit 18S ribosomal RNA [K01979]
  131868478: small subunit 18S ribosomal RNA [K01979]
  131868479: small subunit 18S ribosomal RNA [K01979]
  131868480: small subunit 18S ribosomal RNA [K01979]
  131868515: small subunit 18S ribosomal RNA [K01979]
  131868517: small subunit 18S ribosomal RNA [K01979]
  131868518: small subunit 18S ribosomal RNA [K01979]
  131868519: small subunit 18S ribosomal RNA [K01979]
  131868520: small subunit 18S ribosomal RNA [K01979]
  131868521: small subunit 18S ribosomal RNA [K01979]
  131868522: small subunit 18S ribosomal RNA [K01979]
  131868554: small subunit 18S ribosomal RNA [K01979]
  131868555: small subunit 18S ribosomal RNA [K01979]
  131868557: small subunit 18S ribosomal RNA [K01979]
  131868558: small subunit 18S ribosomal RNA [K01979]
  131868559: small subunit 18S ribosomal RNA [K01979]
  131868560: small subunit 18S ribosomal RNA [K01979]
  131868562: small subunit 18S ribosomal RNA [K01979]
  131868563: small subunit 18S ribosomal RNA [K01979]
  131868564: small subunit 18S ribosomal RNA [K01979]
  131868600: small subunit 18S ribosomal RNA [K01979]
  131868601: small subunit 18S ribosomal RNA [K01979]
  131868602: small subunit 18S ribosomal RNA [K01979]
  131868603: small subunit 18S ribosomal RNA [K01979]
  131868604: small subunit 18S ribosomal RNA [K01979]
  131868605: small subunit 18S ribosomal RNA [K01979]
  131868606: small subunit 18S ribosomal RNA [K01979]
  131868607: small subunit 18S ribosomal RNA [K01979]
  131868608: small subunit 18S ribosomal RNA [K01979]
  131868640: small subunit 18S ribosomal RNA [K01979]
  131868641: small subunit 18S ribosomal RNA [K01979]
  131868643: small subunit 18S ribosomal RNA [K01979]
  131868644: small subunit 18S ribosomal RNA [K01979]
  131868645: small subunit 18S ribosomal RNA [K01979]
  131868646: small subunit 18S ribosomal RNA [K01979]
  131868647: small subunit 18S ribosomal RNA [K01979]
  131868681: small subunit 18S ribosomal RNA [K01979]
  131868682: small subunit 18S ribosomal RNA [K01979]
  131868683: small subunit 18S ribosomal RNA [K01979]
  131868684: small subunit 18S ribosomal RNA [K01979]
  131868685: small subunit 18S ribosomal RNA [K01979]
  131868686: small subunit 18S ribosomal RNA [K01979]
  131868715: small subunit 18S ribosomal RNA [K01979]
  131868716: small subunit 18S ribosomal RNA [K01979]
  131868717: small subunit 18S ribosomal RNA [K01979]
  131868719: small subunit 18S ribosomal RNA [K01979]
  131868720: small subunit 18S ribosomal RNA [K01979]
  131868721: small subunit 18S ribosomal RNA [K01979]
  131868722: small subunit 18S ribosomal RNA [K01979]
  131868723: small subunit 18S ribosomal RNA [K01979]
  131868724: small subunit 18S ribosomal RNA [K01979]
  131868761: small subunit 18S ribosomal RNA [K01979]
  131868762: small subunit 18S ribosomal RNA [K01979]
  131868764: small subunit 18S ribosomal RNA [K01979]
  131868765: small subunit 18S ribosomal RNA [K01979]
  131868766: small subunit 18S ribosomal RNA [K01979]
  131868767: small subunit 18S ribosomal RNA [K01979]
  131868768: small subunit 18S ribosomal RNA [K01979]
  131868769: small subunit 18S ribosomal RNA [K01979]
  131868770: small subunit 18S ribosomal RNA [K01979]
  131868810: small subunit 18S ribosomal RNA [K01979]
  131868811: small subunit 18S ribosomal RNA [K01979]
  131868813: small subunit 18S ribosomal RNA [K01979]
  131868814: small subunit 18S ribosomal RNA [K01979]
  131868815: small subunit 18S ribosomal RNA [K01979]
  131868816: small subunit 18S ribosomal RNA [K01979]
  131868817: small subunit 18S ribosomal RNA [K01979]
  131868818: small subunit 18S ribosomal RNA [K01979]
  131868867: small subunit 18S ribosomal RNA [K01979]
  131868869: small subunit 18S ribosomal RNA [K01979]
  131868870: small subunit 18S ribosomal RNA [K01979]
  131868871: small subunit 18S ribosomal RNA [K01979]
  131868916: small subunit 18S ribosomal RNA [K01979]
  131868917: small subunit 18S ribosomal RNA [K01979]
  131868919: small subunit 18S ribosomal RNA [K01979]
  131868920: small subunit 18S ribosomal RNA [K01979]
  131868921: small subunit 18S ribosomal RNA [K01979]
  131868922: small subunit 18S ribosomal RNA [K01979]
  131868923: small subunit 18S ribosomal RNA [K01979]
  131868924: small subunit 18S ribosomal RNA [K01979]
  131868954: small subunit 18S ribosomal RNA [K01979]
  131868955: small subunit 18S ribosomal RNA [K01979]
  131868956: small subunit 18S ribosomal RNA [K01979]
  131868958: small subunit 18S ribosomal RNA [K01979]
  131868959: small subunit 18S ribosomal RNA [K01979]
  131868960: small subunit 18S ribosomal RNA [K01979]
  131868961: small subunit 18S ribosomal RNA [K01979]
  131868962: small subunit 18S ribosomal RNA [K01979]
  131869003: small subunit 18S ribosomal RNA [K01979]
  131869004: small subunit 18S ribosomal RNA [K01979]
  131869005: small subunit 18S ribosomal RNA [K01979]
  131869006: small subunit 18S ribosomal RNA [K01979]
  131869007: small subunit 18S ribosomal RNA [K01979]
  131869008: small subunit 18S ribosomal RNA [K01979]
  131869009: small subunit 18S ribosomal RNA [K01979]
  131869046: small subunit 18S ribosomal RNA [K01979]
  131869047: small subunit 18S ribosomal RNA [K01979]
  131869048: small subunit 18S ribosomal RNA [K01979]
  131869050: small subunit 18S ribosomal RNA [K01979]
  131869051: small subunit 18S ribosomal RNA [K01979]
  131869052: small subunit 18S ribosomal RNA [K01979]
  131869053: small subunit 18S ribosomal RNA [K01979]
  131869054: small subunit 18S ribosomal RNA [K01979]
  131869097: small subunit 18S ribosomal RNA [K01979]
  131869098: small subunit 18S ribosomal RNA [K01979]
  131869099: small subunit 18S ribosomal RNA [K01979]
  131869100: small subunit 18S ribosomal RNA [K01979]
  131869101: small subunit 18S ribosomal RNA [K01979]
  131869102: small subunit 18S ribosomal RNA [K01979]
  131869103: small subunit 18S ribosomal RNA [K01979]
  131869104: small subunit 18S ribosomal RNA [K01979]
  131869138: small subunit 18S ribosomal RNA [K01979]
  131869139: small subunit 18S ribosomal RNA [K01979]
  131869140: small subunit 18S ribosomal RNA [K01979]
  131869141: small subunit 18S ribosomal RNA [K01979]
  131869142: small subunit 18S ribosomal RNA [K01979]
  131869143: small subunit 18S ribosomal RNA [K01979]
  131869144: small subunit 18S ribosomal RNA [K01979]
  131869145: small subunit 18S ribosomal RNA [K01979]
  131869173: small subunit 18S ribosomal RNA [K01979]
  131869175: small subunit 18S ribosomal RNA [K01979]
  131869176: small subunit 18S ribosomal RNA [K01979]
  131869177: small subunit 18S ribosomal RNA [K01979]
  131869178: small subunit 18S ribosomal RNA [K01979]
  131869180: small subunit 18S ribosomal RNA [K01979]
  131869181: small subunit 18S ribosomal RNA [K01979]
  131869182: small subunit 18S ribosomal RNA [K01979]
  131869220: small subunit 18S ribosomal RNA [K01979]
  131869221: small subunit 18S ribosomal RNA [K01979]
  131869222: small subunit 18S ribosomal RNA [K01979]
  131869223: small subunit 18S ribosomal RNA [K01979]
  131869224: small subunit 18S ribosomal RNA [K01979]
  131869225: small subunit 18S ribosomal RNA [K01979]
  131869253: small subunit 18S ribosomal RNA [K01979]
  131869254: small subunit 18S ribosomal RNA [K01979]
  131869255: small subunit 18S ribosomal RNA [K01979]
  131869256: small subunit 18S ribosomal RNA [K01979]
  131869259: small subunit 18S ribosomal RNA [K01979]
  131869260: small subunit 18S ribosomal RNA [K01979]
  131869261: small subunit 18S ribosomal RNA [K01979]
  131869262: small subunit 18S ribosomal RNA [K01979]
  131869290: small subunit 18S ribosomal RNA [K01979]
  131869291: small subunit 18S ribosomal RNA [K01979]
  131869292: small subunit 18S ribosomal RNA [K01979]
  131869293: small subunit 18S ribosomal RNA [K01979]
  131869294: small subunit 18S ribosomal RNA [K01979]
  131869295: small subunit 18S ribosomal RNA [K01979]
  131869297: small subunit 18S ribosomal RNA [K01979]
  131869298: small subunit 18S ribosomal RNA [K01979]
  131869299: small subunit 18S ribosomal RNA [K01979]
  131869327: small subunit 18S ribosomal RNA [K01979]
  131869328: small subunit 18S ribosomal RNA [K01979]
  131869330: small subunit 18S ribosomal RNA [K01979]
  131869331: small subunit 18S ribosomal RNA [K01979]
  131869332: small subunit 18S ribosomal RNA [K01979]
  131869333: small subunit 18S ribosomal RNA [K01979]
  131869335: small subunit 18S ribosomal RNA [K01979]
  131869336: small subunit 18S ribosomal RNA [K01979]
  131869374: small subunit 18S ribosomal RNA [K01979]
  131869375: small subunit 18S ribosomal RNA [K01979]
  131869376: small subunit 18S ribosomal RNA [K01979]
  131869403: small subunit 18S ribosomal RNA [K01979]
  131869404: small subunit 18S ribosomal RNA [K01979]
  131869406: small subunit 18S ribosomal RNA [K01979]
  131869407: small subunit 18S ribosomal RNA [K01979]
  131869408: small subunit 18S ribosomal RNA [K01979]
  131869409: small subunit 18S ribosomal RNA [K01979]
  131869410: small subunit 18S ribosomal RNA [K01979]
  131869439: small subunit 18S ribosomal RNA [K01979]
  131869440: small subunit 18S ribosomal RNA [K01979]
  131869441: small subunit 18S ribosomal RNA [K01979]
  131869443: small subunit 18S ribosomal RNA [K01979]
  131869444: small subunit 18S ribosomal RNA [K01979]
  131869445: small subunit 18S ribosomal RNA [K01979]
  131869446: small subunit 18S ribosomal RNA [K01979]
  131869447: small subunit 18S ribosomal RNA [K01979]
  131869481: small subunit 18S ribosomal RNA [K01979]
  131869482: small subunit 18S ribosomal RNA [K01979]
  131869483: small subunit 18S ribosomal RNA [K01979]
  131869484: small subunit 18S ribosomal RNA [K01979]
  131869485: small subunit 18S ribosomal RNA [K01979]
  131869486: small subunit 18S ribosomal RNA [K01979]
  131869517: small subunit 18S ribosomal RNA [K01979]
  131869519: small subunit 18S ribosomal RNA [K01979]
  131869520: small subunit 18S ribosomal RNA [K01979]
  131869521: small subunit 18S ribosomal RNA [K01979]
  131869522: small subunit 18S ribosomal RNA [K01979]
  131869523: small subunit 18S ribosomal RNA [K01979]
  131869524: small subunit 18S ribosomal RNA [K01979]
  131869525: small subunit 18S ribosomal RNA [K01979]
  131869551: small subunit 18S ribosomal RNA [K01979]
  131869552: small subunit 18S ribosomal RNA [K01979]
  131869553: small subunit 18S ribosomal RNA [K01979]
  131869554: small subunit 18S ribosomal RNA [K01979]
  131869555: small subunit 18S ribosomal RNA [K01979]
  131869556: small subunit 18S ribosomal RNA [K01979]
  131869557: small subunit 18S ribosomal RNA [K01979]
  131869584: small subunit 18S ribosomal RNA [K01979]
  131869585: small subunit 18S ribosomal RNA [K01979]
  131869586: small subunit 18S ribosomal RNA [K01979]
  131869587: small subunit 18S ribosomal RNA [K01979]
  131869588: small subunit 18S ribosomal RNA [K01979]
  131869589: small subunit 18S ribosomal RNA [K01979]
  131869591: small subunit 18S ribosomal RNA [K01979]
  131869592: small subunit 18S ribosomal RNA [K01979]
  131869619: small subunit 18S ribosomal RNA [K01979]
  131869620: small subunit 18S ribosomal RNA [K01979]
  131869621: small subunit 18S ribosomal RNA [K01979]
  131869622: small subunit 18S ribosomal RNA [K01979]
  131869623: small subunit 18S ribosomal RNA [K01979]
  131869624: small subunit 18S ribosomal RNA [K01979]
  131869626: small subunit 18S ribosomal RNA [K01979]
  131869656: small subunit 18S ribosomal RNA [K01979]
  131869657: small subunit 18S ribosomal RNA [K01979]
  131869659: small subunit 18S ribosomal RNA [K01979]
  131869660: small subunit 18S ribosomal RNA [K01979]
  131869661: small subunit 18S ribosomal RNA [K01979]
  131869662: small subunit 18S ribosomal RNA [K01979]
  131869663: small subunit 18S ribosomal RNA [K01979]
  131869699: small subunit 18S ribosomal RNA [K01979]
  131869701: small subunit 18S ribosomal RNA [K01979]
  131869702: small subunit 18S ribosomal RNA [K01979]
  131869703: small subunit 18S ribosomal RNA [K01979]
  131869704: small subunit 18S ribosomal RNA [K01979]
  131869705: small subunit 18S ribosomal RNA [K01979]
  131869706: small subunit 18S ribosomal RNA [K01979]
  131869736: small subunit 18S ribosomal RNA [K01979]
  131869737: small subunit 18S ribosomal RNA [K01979]
  131869738: small subunit 18S ribosomal RNA [K01979]
  131869739: small subunit 18S ribosomal RNA [K01979]
  131869740: small subunit 18S ribosomal RNA [K01979]
  131869742: small subunit 18S ribosomal RNA [K01979]
  131869766: small subunit 18S ribosomal RNA [K01979]
  131869767: small subunit 18S ribosomal RNA [K01979]
  131869768: small subunit 18S ribosomal RNA [K01979]
  131869769: small subunit 18S ribosomal RNA [K01979]
  131869770: small subunit 18S ribosomal RNA [K01979]
  131869771: small subunit 18S ribosomal RNA [K01979]
  131869797: small subunit 18S ribosomal RNA [K01979]
  131869798: small subunit 18S ribosomal RNA [K01979]
  131869800: small subunit 18S ribosomal RNA [K01979]
  131869801: small subunit 18S ribosomal RNA [K01979]
  131869802: small subunit 18S ribosomal RNA [K01979]
  131869803: small subunit 18S ribosomal RNA [K01979]
  131869804: small subunit 18S ribosomal RNA [K01979]
  131869830: small subunit 18S ribosomal RNA [K01979]
  131869831: small subunit 18S ribosomal RNA [K01979]
  131869832: small subunit 18S ribosomal RNA [K01979]
  131869833: small subunit 18S ribosomal RNA [K01979]
  131869834: small subunit 18S ribosomal RNA [K01979]
  131869835: small subunit 18S ribosomal RNA [K01979]
  131869861: small subunit 18S ribosomal RNA [K01979]
  131869862: small subunit 18S ribosomal RNA [K01979]
  131869863: small subunit 18S ribosomal RNA [K01979]
  131869864: small subunit 18S ribosomal RNA [K01979]
  131869865: small subunit 18S ribosomal RNA [K01979]
  131869866: small subunit 18S ribosomal RNA [K01979]
  131869867: small subunit 18S ribosomal RNA [K01979]
  131869895: small subunit 18S ribosomal RNA [K01979]
  131869896: small subunit 18S ribosomal RNA [K01979]
  131869897: small subunit 18S ribosomal RNA [K01979]
  131869898: small subunit 18S ribosomal RNA [K01979]
  131869899: small subunit 18S ribosomal RNA [K01979]
  131869901: small subunit 18S ribosomal RNA [K01979]
  131869931: small subunit 18S ribosomal RNA [K01979]
  131869932: small subunit 18S ribosomal RNA [K01979]
  131869934: small subunit 18S ribosomal RNA [K01979]
  131869935: small subunit 18S ribosomal RNA [K01979]
  131869936: small subunit 18S ribosomal RNA [K01979]
  131869937: small subunit 18S ribosomal RNA [K01979]
  131869959: small subunit 18S ribosomal RNA [K01979]
  131869960: small subunit 18S ribosomal RNA [K01979]
  131869961: small subunit 18S ribosomal RNA [K01979]
  131869962: small subunit 18S ribosomal RNA [K01979]
  131869963: small subunit 18S ribosomal RNA [K01979]
  131869964: small subunit 18S ribosomal RNA [K01979]
  131869965: small subunit 18S ribosomal RNA [K01979]
  131869997: small subunit 18S ribosomal RNA [K01979]
  131869999: small subunit 18S ribosomal RNA [K01979]
  131870000: small subunit 18S ribosomal RNA [K01979]
  131870001: small subunit 18S ribosomal RNA [K01979]
  131870002: small subunit 18S ribosomal RNA [K01979]
  131870024: small subunit 18S ribosomal RNA [K01979]
  131870025: small subunit 18S ribosomal RNA [K01979]
  131870026: small subunit 18S ribosomal RNA [K01979]
  131870027: small subunit 18S ribosomal RNA [K01979]
  131870028: small subunit 18S ribosomal RNA [K01979]
  131870029: small subunit 18S ribosomal RNA [K01979]
  131870030: small subunit 18S ribosomal RNA [K01979]
  131870058: small subunit 18S ribosomal RNA [K01979]
  131870059: small subunit 18S ribosomal RNA [K01979]
  131870060: small subunit 18S ribosomal RNA [K01979]
  131870061: small subunit 18S ribosomal RNA [K01979]
  131870062: small subunit 18S ribosomal RNA [K01979]
  131870120: small subunit 18S ribosomal RNA [K01979]
  131870121: small subunit 18S ribosomal RNA [K01979]
  131870122: small subunit 18S ribosomal RNA [K01979]
  131870151: small subunit 18S ribosomal RNA [K01979]
  131870152: small subunit 18S ribosomal RNA [K01979]
  131870153: small subunit 18S ribosomal RNA [K01979]
  131870154: small subunit 18S ribosomal RNA [K01979]
  131870155: small subunit 18S ribosomal RNA [K01979]
  131870157: small subunit 18S ribosomal RNA [K01979]
  131870158: small subunit 18S ribosomal RNA [K01979]
  131870194: small subunit 18S ribosomal RNA [K01979]
  131870195: small subunit 18S ribosomal RNA [K01979]
  131870196: small subunit 18S ribosomal RNA [K01979]
  131870197: small subunit 18S ribosomal RNA [K01979]
  131870198: small subunit 18S ribosomal RNA [K01979]
  131870199: small subunit 18S ribosomal RNA [K01979]
  131870225: small subunit 18S ribosomal RNA [K01979]
  131870226: small subunit 18S ribosomal RNA [K01979]
  131870227: small subunit 18S ribosomal RNA [K01979]
  131870228: small subunit 18S ribosomal RNA [K01979]
  131870229: small subunit 18S ribosomal RNA [K01979]
  131870230: small subunit 18S ribosomal RNA [K01979]
  131870252: small subunit 18S ribosomal RNA [K01979]
  131870254: small subunit 18S ribosomal RNA [K01979]
  131870255: small subunit 18S ribosomal RNA [K01979]
  131870256: small subunit 18S ribosomal RNA [K01979]
  131870257: small subunit 18S ribosomal RNA [K01979]
  131870258: small subunit 18S ribosomal RNA [K01979]
  131870282: small subunit 18S ribosomal RNA [K01979]
  131870283: small subunit 18S ribosomal RNA [K01979]
  131870284: small subunit 18S ribosomal RNA [K01979]
  131870285: small subunit 18S ribosomal RNA [K01979]
  131870286: small subunit 18S ribosomal RNA [K01979]
  131870310: small subunit 18S ribosomal RNA [K01979]
  131870311: small subunit 18S ribosomal RNA [K01979]
  131870312: small subunit 18S ribosomal RNA [K01979]
  131870313: small subunit 18S ribosomal RNA [K01979]
  131870314: small subunit 18S ribosomal RNA [K01979]
  131870315: small subunit 18S ribosomal RNA [K01979]
  131870316: small subunit 18S ribosomal RNA [K01979]
  131870343: small subunit 18S ribosomal RNA [K01979]
  131870344: small subunit 18S ribosomal RNA [K01979]
  131870345: small subunit 18S ribosomal RNA [K01979]
  131870375: small subunit 18S ribosomal RNA [K01979]
  131870376: small subunit 18S ribosomal RNA [K01979]
  131870377: small subunit 18S ribosomal RNA [K01979]
  131870378: small subunit 18S ribosomal RNA [K01979]
  131870379: small subunit 18S ribosomal RNA [K01979]
  131870380: small subunit 18S ribosomal RNA [K01979]
  131870400: small subunit 18S ribosomal RNA [K01979]
  131870401: small subunit 18S ribosomal RNA [K01979]
  131870403: small subunit 18S ribosomal RNA [K01979]
  131870404: small subunit 18S ribosomal RNA [K01979]
  131870405: small subunit 18S ribosomal RNA [K01979]
  131870435: small subunit 18S ribosomal RNA [K01979]
  131870436: small subunit 18S ribosomal RNA [K01979]
  131870438: small subunit 18S ribosomal RNA [K01979]
  131870455: small subunit 18S ribosomal RNA [K01979]
  131870457: small subunit 18S ribosomal RNA [K01979]
  131870458: small subunit 18S ribosomal RNA [K01979]
  131870459: small subunit 18S ribosomal RNA [K01979]
  131870460: small subunit 18S ribosomal RNA [K01979]
  131870481: small subunit 18S ribosomal RNA [K01979]
  131870482: small subunit 18S ribosomal RNA [K01979]
  131870483: small subunit 18S ribosomal RNA [K01979]
  131870484: small subunit 18S ribosomal RNA [K01979]
  131870485: small subunit 18S ribosomal RNA [K01979]
  131870508: small subunit 18S ribosomal RNA [K01979]
  131870509: small subunit 18S ribosomal RNA [K01979]
  131870510: small subunit 18S ribosomal RNA [K01979]
  131870511: small subunit 18S ribosomal RNA [K01979]
  131870512: small subunit 18S ribosomal RNA [K01979]
  131870535: small subunit 18S ribosomal RNA [K01979]
  131870536: small subunit 18S ribosomal RNA [K01979]
  131870537: small subunit 18S ribosomal RNA [K01979]
  131870538: small subunit 18S ribosomal RNA [K01979]
  131870557: small subunit 18S ribosomal RNA [K01979]
  131870559: small subunit 18S ribosomal RNA [K01979]
  131870560: small subunit 18S ribosomal RNA [K01979]
  131870561: small subunit 18S ribosomal RNA [K01979]
  131870562: small subunit 18S ribosomal RNA [K01979]
  131870563: small subunit 18S ribosomal RNA [K01979]
  131870584: small subunit 18S ribosomal RNA [K01979]
  131870586: small subunit 18S ribosomal RNA [K01979]
  131870587: small subunit 18S ribosomal RNA [K01979]
  131870588: small subunit 18S ribosomal RNA [K01979]
  131870589: small subunit 18S ribosomal RNA [K01979]
  131870590: small subunit 18S ribosomal RNA [K01979]
  131870616: small subunit 18S ribosomal RNA [K01979]
  131870617: small subunit 18S ribosomal RNA [K01979]
  131870618: small subunit 18S ribosomal RNA [K01979]
  131870619: small subunit 18S ribosomal RNA [K01979]
  131870637: small subunit 18S ribosomal RNA [K01979]
  131870639: small subunit 18S ribosomal RNA [K01979]
  131870640: small subunit 18S ribosomal RNA [K01979]
  131870641: small subunit 18S ribosomal RNA [K01979]
  131870642: small subunit 18S ribosomal RNA [K01979]
  131870662: small subunit 18S ribosomal RNA [K01979]
  131870664: small subunit 18S ribosomal RNA [K01979]
  131870665: small subunit 18S ribosomal RNA [K01979]
  131870666: small subunit 18S ribosomal RNA [K01979]
  131870667: small subunit 18S ribosomal RNA [K01979]
  131870692: small subunit 18S ribosomal RNA [K01979]
  131870693: small subunit 18S ribosomal RNA [K01979]
  131870713: small subunit 18S ribosomal RNA [K01979]
  131870714: small subunit 18S ribosomal RNA [K01979]
  131870715: small subunit 18S ribosomal RNA [K01979]
  131870716: small subunit 18S ribosomal RNA [K01979]
  131870717: small subunit 18S ribosomal RNA [K01979]
  131870741: small subunit 18S ribosomal RNA [K01979]
  131870742: small subunit 18S ribosomal RNA [K01979]
  131870743: small subunit 18S ribosomal RNA [K01979]
  131870744: small subunit 18S ribosomal RNA [K01979]
  131870745: small subunit 18S ribosomal RNA [K01979]
  131870768: small subunit 18S ribosomal RNA [K01979]
  131870769: small subunit 18S ribosomal RNA [K01979]
  131870770: small subunit 18S ribosomal RNA [K01979]
  131870771: small subunit 18S ribosomal RNA [K01979]
  131870772: small subunit 18S ribosomal RNA [K01979]
  131870791: small subunit 18S ribosomal RNA [K01979]
  131870792: small subunit 18S ribosomal RNA [K01979]
  131870794: small subunit 18S ribosomal RNA [K01979]
  131870795: small subunit 18S ribosomal RNA [K01979]
  131870818: small subunit 18S ribosomal RNA [K01979]
  131870819: small subunit 18S ribosomal RNA [K01979]
  131870820: small subunit 18S ribosomal RNA [K01979]
  131870843: small subunit 18S ribosomal RNA [K01979]
  131870844: small subunit 18S ribosomal RNA [K01979]
  131870845: small subunit 18S ribosomal RNA [K01979]
  131870846: small subunit 18S ribosomal RNA [K01979]
  131870869: small subunit 18S ribosomal RNA [K01979]
  131870870: small subunit 18S ribosomal RNA [K01979]
  131870871: small subunit 18S ribosomal RNA [K01979]
  131870872: small subunit 18S ribosomal RNA [K01979]
  131870890: small subunit 18S ribosomal RNA [K01979]
  131870892: small subunit 18S ribosomal RNA [K01979]
  131870893: small subunit 18S ribosomal RNA [K01979]
  131870894: small subunit 18S ribosomal RNA [K01979]
  131870895: small subunit 18S ribosomal RNA [K01979]
  131870918: small subunit 18S ribosomal RNA [K01979]
  131870919: small subunit 18S ribosomal RNA [K01979]
  131870920: small subunit 18S ribosomal RNA [K01979]
  131870939: small subunit 18S ribosomal RNA [K01979]
  131870940: small subunit 18S ribosomal RNA [K01979]
  131870941: small subunit 18S ribosomal RNA [K01979]
  131870942: small subunit 18S ribosomal RNA [K01979]
  131870961: small subunit 18S ribosomal RNA [K01979]
  131870962: small subunit 18S ribosomal RNA [K01979]
  131870963: small subunit 18S ribosomal RNA [K01979]
  131870964: small subunit 18S ribosomal RNA [K01979]
  131870984: small subunit 18S ribosomal RNA [K01979]
  131870985: small subunit 18S ribosomal RNA [K01979]
  131870987: small subunit 18S ribosomal RNA [K01979]
  131870988: small subunit 18S ribosomal RNA [K01979]
  131870989: small subunit 18S ribosomal RNA [K01979]
  131871008: small subunit 18S ribosomal RNA [K01979]
  131871010: small subunit 18S ribosomal RNA [K01979]
  131871011: small subunit 18S ribosomal RNA [K01979]
  131871027: small subunit 18S ribosomal RNA [K01979]
  131871028: small subunit 18S ribosomal RNA [K01979]
  131871030: small subunit 18S ribosomal RNA [K01979]
  131871031: small subunit 18S ribosomal RNA [K01979]
  131871032: small subunit 18S ribosomal RNA [K01979]
  131871061: small subunit 18S ribosomal RNA [K01979]
  131871063: small subunit 18S ribosomal RNA [K01979]
  131871064: small subunit 18S ribosomal RNA [K01979]
  131871065: small subunit 18S ribosomal RNA [K01979]
  131871066: small subunit 18S ribosomal RNA [K01979]
  131871086: small subunit 18S ribosomal RNA [K01979]
  131871088: small subunit 18S ribosomal RNA [K01979]
  131871089: small subunit 18S ribosomal RNA [K01979]
  131871090: small subunit 18S ribosomal RNA [K01979]
  131871117: small subunit 18S ribosomal RNA [K01979]
  131871118: small subunit 18S ribosomal RNA [K01979]
  131871119: small subunit 18S ribosomal RNA [K01979]
  131871120: small subunit 18S ribosomal RNA [K01979]
  131871145: small subunit 18S ribosomal RNA [K01979]
  131871146: small subunit 18S ribosomal RNA [K01979]
  131871147: small subunit 18S ribosomal RNA [K01979]
  131871148: small subunit 18S ribosomal RNA [K01979]
  131871170: small subunit 18S ribosomal RNA [K01979]
  131871171: small subunit 18S ribosomal RNA [K01979]
  131871186: small subunit 18S ribosomal RNA [K01979]
  131871187: small subunit 18S ribosomal RNA [K01979]
  131871189: small subunit 18S ribosomal RNA [K01979]
  131871190: small subunit 18S ribosomal RNA [K01979]
  131871191: small subunit 18S ribosomal RNA [K01979]
  131871222: small subunit 18S ribosomal RNA [K01979]
  131871223: small subunit 18S ribosomal RNA [K01979]
  131871224: small subunit 18S ribosomal RNA [K01979]
  131871243: small subunit 18S ribosomal RNA [K01979]
  131871245: small subunit 18S ribosomal RNA [K01979]
  131871264: small subunit 18S ribosomal RNA [K01979]
  131871265: small subunit 18S ribosomal RNA [K01979]
  131871267: small subunit 18S ribosomal RNA [K01979]
  131871268: small subunit 18S ribosomal RNA [K01979]
  131871313: small subunit 18S ribosomal RNA [K01979]
  131871314: small subunit 18S ribosomal RNA [K01979]
  131871315: small subunit 18S ribosomal RNA [K01979]
  131871359: small subunit 18S ribosomal RNA [K01979]
  131871361: small subunit 18S ribosomal RNA [K01979]
  131871362: small subunit 18S ribosomal RNA [K01979]
  131871363: small subunit 18S ribosomal RNA [K01979]
  131871393: small subunit 18S ribosomal RNA [K01979]
  131871395: small subunit 18S ribosomal RNA [K01979]
  131871396: small subunit 18S ribosomal RNA [K01979]
  131871397: small subunit 18S ribosomal RNA [K01979]
  131871417: small subunit 18S ribosomal RNA [K01979]
  131871418: small subunit 18S ribosomal RNA [K01979]
  131871436: small subunit 18S ribosomal RNA [K01979]
  131871449: small subunit 18S ribosomal RNA [K01979]
  131871450: small subunit 18S ribosomal RNA [K01979]
  131871451: small subunit 18S ribosomal RNA [K01979]
  131871452: small subunit 18S ribosomal RNA [K01979]
  131871454: small subunit 18S ribosomal RNA [K01979]
  131871475: small subunit 18S ribosomal RNA [K01979]
  131871477: small subunit 18S ribosomal RNA [K01979]
  131871478: small subunit 18S ribosomal RNA [K01979]
  131871479: small subunit 18S ribosomal RNA [K01979]
  131871499: small subunit 18S ribosomal RNA [K01979]
  131871516: small subunit 18S ribosomal RNA [K01979]
  131871517: small subunit 18S ribosomal RNA [K01979]
  131871518: small subunit 18S ribosomal RNA [K01979]
  131871520: small subunit 18S ribosomal RNA [K01979]
  131871537: small subunit 18S ribosomal RNA [K01979]
  131871538: small subunit 18S ribosomal RNA [K01979]
  131871540: small subunit 18S ribosomal RNA [K01979]
  131871541: small subunit 18S ribosomal RNA [K01979]
  131871576: small subunit 18S ribosomal RNA [K01979]
  131871605: small subunit 18S ribosomal RNA [K01979]
  131871606: small subunit 18S ribosomal RNA [K01979]
  131871607: small subunit 18S ribosomal RNA [K01979]
  131871638: small subunit 18S ribosomal RNA [K01979]
  131871639: small subunit 18S ribosomal RNA [K01979]
  131871640: small subunit 18S ribosomal RNA [K01979]
  131871641: small subunit 18S ribosomal RNA [K01979]
  131871657: small subunit 18S ribosomal RNA [K01979]
  131871658: small subunit 18S ribosomal RNA [K01979]
  131871659: small subunit 18S ribosomal RNA [K01979]
  131871660: small subunit 18S ribosomal RNA [K01979]
  131871678: small subunit 18S ribosomal RNA [K01979]
  131871691: small subunit 18S ribosomal RNA [K01979]
  131871692: small subunit 18S ribosomal RNA [K01979]
  131871693: small subunit 18S ribosomal RNA [K01979]
  131871694: small subunit 18S ribosomal RNA [K01979]
  131871696: small subunit 18S ribosomal RNA [K01979]
  131871719: small subunit 18S ribosomal RNA [K01979]
  131871720: small subunit 18S ribosomal RNA [K01979]
  131871722: small subunit 18S ribosomal RNA [K01979]
  131871736: small subunit 18S ribosomal RNA [K01979]
  131871737: small subunit 18S ribosomal RNA [K01979]
  131871738: small subunit 18S ribosomal RNA [K01979]
  131871754: small subunit 18S ribosomal RNA [K01979]
  131871755: small subunit 18S ribosomal RNA [K01979]
  131871756: small subunit 18S ribosomal RNA [K01979]
  131871771: small subunit 18S ribosomal RNA [K01979]
  131871772: small subunit 18S ribosomal RNA [K01979]
  131871773: small subunit 18S ribosomal RNA [K01979]
  131871774: small subunit 18S ribosomal RNA [K01979]
  131871788: small subunit 18S ribosomal RNA [K01979]
  131871789: small subunit 18S ribosomal RNA [K01979]
  131871790: small subunit 18S ribosomal RNA [K01979]
  131871791: small subunit 18S ribosomal RNA [K01979]
  131871811: small subunit 18S ribosomal RNA [K01979]
  131871812: small subunit 18S ribosomal RNA [K01979]
  131871813: small subunit 18S ribosomal RNA [K01979]
  131871834: small subunit 18S ribosomal RNA [K01979]
  131871835: small subunit 18S ribosomal RNA [K01979]
  131871836: small subunit 18S ribosomal RNA [K01979]
  131871837: small subunit 18S ribosomal RNA [K01979]
  131871852: small subunit 18S ribosomal RNA [K01979]
  131871853: small subunit 18S ribosomal RNA [K01979]
  131871854: small subunit 18S ribosomal RNA [K01979]
  131871872: small subunit 18S ribosomal RNA [K01979]
  131871873: small subunit 18S ribosomal RNA [K01979]
  131871874: small subunit 18S ribosomal RNA [K01979]
  131871875: small subunit 18S ribosomal RNA [K01979]
  131871899: small subunit 18S ribosomal RNA [K01979]
  131871900: small subunit 18S ribosomal RNA [K01979]
  131871902: small subunit 18S ribosomal RNA [K01979]
  131871917: small subunit 18S ribosomal RNA [K01979]
  131871918: small subunit 18S ribosomal RNA [K01979]
  131871919: small subunit 18S ribosomal RNA [K01979]
  131871933: small subunit 18S ribosomal RNA [K01979]
  131871934: small subunit 18S ribosomal RNA [K01979]
  131871935: small subunit 18S ribosomal RNA [K01979]
  131871952: small subunit 18S ribosomal RNA [K01979]
  131871953: small subunit 18S ribosomal RNA [K01979]
  131871966: small subunit 18S ribosomal RNA [K01979]
  131871967: small subunit 18S ribosomal RNA [K01979]
  131871968: small subunit 18S ribosomal RNA [K01979]
  131871984: small subunit 18S ribosomal RNA [K01979]
  131871994: small subunit 18S ribosomal RNA [K01979]
  131871995: small subunit 18S ribosomal RNA [K01979]
  131871996: small subunit 18S ribosomal RNA [K01979]
  131871997: small subunit 18S ribosomal RNA [K01979]
  131872014: small subunit 18S ribosomal RNA [K01979]
  131872015: small subunit 18S ribosomal RNA [K01979]
  131872017: small subunit 18S ribosomal RNA [K01979]
  131872030: small subunit 18S ribosomal RNA [K01979]
  131872031: small subunit 18S ribosomal RNA [K01979]
  131872032: small subunit 18S ribosomal RNA [K01979]
  131872044: small subunit 18S ribosomal RNA [K01979]
  131872045: small subunit 18S ribosomal RNA [K01979]
  131872046: small subunit 18S ribosomal RNA [K01979]
  131872059: small subunit 18S ribosomal RNA [K01979]
  131872060: small subunit 18S ribosomal RNA [K01979]
  131872061: small subunit 18S ribosomal RNA [K01979]
  131872062: small subunit 18S ribosomal RNA [K01979]
  131872079: small subunit 18S ribosomal RNA [K01979]
  131872080: small subunit 18S ribosomal RNA [K01979]
  131872094: small subunit 18S ribosomal RNA [K01979]
  131872095: small subunit 18S ribosomal RNA [K01979]
  131872096: small subunit 18S ribosomal RNA [K01979]
  131872113: small subunit 18S ribosomal RNA [K01979]
  131872114: small subunit 18S ribosomal RNA [K01979]
  131872128: small subunit 18S ribosomal RNA [K01979]
  131872129: small subunit 18S ribosomal RNA [K01979]
  131872130: small subunit 18S ribosomal RNA [K01979]
  131872145: small subunit 18S ribosomal RNA [K01979]
  131872156: small subunit 18S ribosomal RNA [K01979]
  131872157: small subunit 18S ribosomal RNA [K01979]
  131872158: small subunit 18S ribosomal RNA [K01979]
  131872159: small subunit 18S ribosomal RNA [K01979]
  131872177: small subunit 18S ribosomal RNA [K01979]
  131872189: small subunit 18S ribosomal RNA [K01979]
  131872201: small subunit 18S ribosomal RNA [K01979]
  131872202: small subunit 18S ribosomal RNA [K01979]
  131872203: small subunit 18S ribosomal RNA [K01979]
  131872215: small subunit 18S ribosomal RNA [K01979]
  131872216: small subunit 18S ribosomal RNA [K01979]
  131872217: small subunit 18S ribosomal RNA [K01979]
  131872230: small subunit 18S ribosomal RNA [K01979]
  131872231: small subunit 18S ribosomal RNA [K01979]
  131872246: small subunit 18S ribosomal RNA [K01979]
  131872247: small subunit 18S ribosomal RNA [K01979]
  131872248: small subunit 18S ribosomal RNA [K01979]
  131872260: small subunit 18S ribosomal RNA [K01979]
  131872261: small subunit 18S ribosomal RNA [K01979]
  131872262: small subunit 18S ribosomal RNA [K01979]
  131872275: small subunit 18S ribosomal RNA [K01979]
  131872276: small subunit 18S ribosomal RNA [K01979]
  131872300: small subunit 18S ribosomal RNA [K01979]
  131872301: small subunit 18S ribosomal RNA [K01979]
  131872312: small subunit 18S ribosomal RNA [K01979]
  131872313: small subunit 18S ribosomal RNA [K01979]
  131872324: small subunit 18S ribosomal RNA [K01979]
  131872325: small subunit 18S ribosomal RNA [K01979]
  131872338: small subunit 18S ribosomal RNA [K01979]
  131872339: small subunit 18S ribosomal RNA [K01979]
  131872340: small subunit 18S ribosomal RNA [K01979]
  131872370: small subunit 18S ribosomal RNA [K01979]
  131872371: small subunit 18S ribosomal RNA [K01979]
  131872381: small subunit 18S ribosomal RNA [K01979]
  131872382: small subunit 18S ribosomal RNA [K01979]
  131872383: small subunit 18S ribosomal RNA [K01979]
  131872394: small subunit 18S ribosomal RNA [K01979]
  131872395: small subunit 18S ribosomal RNA [K01979]
  131872396: small subunit 18S ribosomal RNA [K01979]
  131872411: small subunit 18S ribosomal RNA [K01979]
  131872412: small subunit 18S ribosomal RNA [K01979]
  131872425: small subunit 18S ribosomal RNA [K01979]
  131872426: small subunit 18S ribosomal RNA [K01979]
  131872438: small subunit 18S ribosomal RNA [K01979]
  131872439: small subunit 18S ribosomal RNA [K01979]
  131872451: small subunit 18S ribosomal RNA [K01979]
  131872452: small subunit 18S ribosomal RNA [K01979]
  131872461: small subunit 18S ribosomal RNA [K01979]
  131872462: small subunit 18S ribosomal RNA [K01979]
  131872463: small subunit 18S ribosomal RNA [K01979]
  131872475: small subunit 18S ribosomal RNA [K01979]
  131872476: small subunit 18S ribosomal RNA [K01979]
  131872491: small subunit 18S ribosomal RNA [K01979]
  131872512: small subunit 18S ribosomal RNA [K01979]
  131872513: small subunit 18S ribosomal RNA [K01979]
  131872525: small subunit 18S ribosomal RNA [K01979]
  131872526: small subunit 18S ribosomal RNA [K01979]
  131872537: small subunit 18S ribosomal RNA [K01979]
  131872538: small subunit 18S ribosomal RNA [K01979]
  131872552: small subunit 18S ribosomal RNA [K01979]
  131872553: small subunit 18S ribosomal RNA [K01979]
  131872562: small subunit 18S ribosomal RNA [K01979]
  131872563: small subunit 18S ribosomal RNA [K01979]
  131872585: small subunit 18S ribosomal RNA [K01979]
  131872586: small subunit 18S ribosomal RNA [K01979]
  131872602: small subunit 18S ribosomal RNA [K01979]
  131872603: small subunit 18S ribosomal RNA [K01979]
  131872613: small subunit 18S ribosomal RNA [K01979]
  131872623: small subunit 18S ribosomal RNA [K01979]
  131872624: small subunit 18S ribosomal RNA [K01979]
  131872625: small subunit 18S ribosomal RNA [K01979]
  131872635: small subunit 18S ribosomal RNA [K01979]
  131872636: small subunit 18S ribosomal RNA [K01979]
  131872647: small subunit 18S ribosomal RNA [K01979]
  131872648: small subunit 18S ribosomal RNA [K01979]
  131872658: small subunit 18S ribosomal RNA [K01979]
  131872666: small subunit 18S ribosomal RNA [K01979]
  131872667: small subunit 18S ribosomal RNA [K01979]
  131872678: small subunit 18S ribosomal RNA [K01979]
  131872690: small subunit 18S ribosomal RNA [K01979]
  131872691: small subunit 18S ribosomal RNA [K01979]
  131872700: small subunit 18S ribosomal RNA [K01979]
  131872701: small subunit 18S ribosomal RNA [K01979]
  131872711: small subunit 18S ribosomal RNA [K01979]
  131872712: small subunit 18S ribosomal RNA [K01979]
  131872722: small subunit 18S ribosomal RNA [K01979]
  131872723: small subunit 18S ribosomal RNA [K01979]
  131872752: small subunit 18S ribosomal RNA [K01979]
  131872769: small subunit 18S ribosomal RNA [K01979]
  131872777: small subunit 18S ribosomal RNA [K01979]
  131872778: small subunit 18S ribosomal RNA [K01979]
  131872779: small subunit 18S ribosomal RNA [K01979]
  131872793: small subunit 18S ribosomal RNA [K01979]
  131872794: small subunit 18S ribosomal RNA [K01979]
  131872803: small subunit 18S ribosomal RNA [K01979]
